Organism: Physcomitrium patens
Source: MapMan bin assignment (PLAZA 5.0)

Regulator (2):
Pp3c3_31330, Pp3c3_31350

Co-regulator (1):
LOC112276639

MapMan bin: Nutrient uptake > metal homeostasis > copper > regulation
Identifier: 25.4.3.1
Parent bin: Nutrient uptake > metal homeostasis > copper
Child terms with annotated genes: Nutrient uptake > metal homeostasis > copper > regulation > copper homeostasis regulator (SPL7) (2); Nutrient uptake > metal homeostasis > copper > regulation > copper homeostasis co-regulator (KIN17) (1)
